Organism: Homo sapiens

Components:
SLF2 (SMC5-SMC6 complex localization factor protein 2, UniProt Q8IX21)
SMC5 (Structural maintenance of chromosomes protein 5, UniProt Q8IY18)
EID3 (EP300-interacting inhibitor of differentiation 3, UniProt Q8N140)
SIMC1 (SUMO-interacting motif-containing protein 1, UniProt Q8NDZ2)
NSMCE1 (Non-structural maintenance of chromosomes element 1 homolog, UniProt Q8WV22)
ZNF597 (Zinc finger protein 597, UniProt Q96LX8)
NSMCE2 (E3 SUMO-protein ligase NSE2, UniProt Q96MF7)
NSMCE3 (Non-structural maintenance of chromosomes element 3 homolog, UniProt Q96MG7)
SMC6 (Structural maintenance of chromosomes protein 6, UniProt Q96SB8)
NSMCE4A (Non-structural maintenance of chromosomes element 4 homolog A, UniProt Q9NXX6)

hu.MAP: huMAP3_04711.1
Evidence: machine learning method evidence used in automatic assertion (ECO:0008004)

Complex: Predicted complex EID3-NSMCE1-NSMCE2-NSMCE3 and others
Complex Portal accession: CPX-23074